Organism: Paracoccus onubensis. Proteins placed by automatic annotation (unreviewed entries).

Sub-pathway: L-seryl-tRNA(Sec) from L-serine and tRNA(Sec)
Step 1 of 1: serine--tRNA ligase (EC 6.1.1.11). Genes: serS (D3P04_09470, A0A418SYD9)
  tRNA(Sec) + L-serine + ATP = L-seryl-tRNA(Sec) + AMP + diphosphate + H(+) [RHEA:42580]
  tRNA(Ser) + L-serine + ATP = L-seryl-tRNA(Ser) + AMP + diphosphate + H(+) [RHEA:12292]

Pathway: selenocysteinyl-tRNA(Sec) biosynthesis (aminoacyl-trna biosynthesis) in Paracoccus onubensis.
